A KEGG organism pathway
Organism: Alligator sinensis (Chinese alligator) (Eukaryotes > Animals > Reptiles > Crocodylia)
Projected from a reference pathway through KEGG orthologs, so not all of it need apply to this organism.

## Reaction sequence 1
(1) Pregnenolone => 17alpha-Hydroxypregnenolone. Pregnenolone + [Reduced NADPH---hemoprotein reductase] + Oxygen <=> 17alpha-Hydroxypregnenolone + [Oxidized NADPH---hemoprotein reductase] + H2O (R03783, EC 1.14.14.19). Catalysed by steroid 17alpha-monooxygenase / 17alpha-hydroxyprogesterone deacetylase: 102372221.
(2) 17alpha-Hydroxypregnenolone <=> 17alpha-Hydroxyprogesterone. 17alpha-Hydroxypregnenolone + NAD+ <=> 17alpha-Hydroxyprogesterone + NADH + H+ (R03327, EC 1.1.1.145, 5.3.3.1). Catalysed by 3beta-hydroxy-Delta5-steroid dehydrogenase / steroid Delta-isomerase: HSD3B1 (102367786).
(3) 17alpha-Hydroxyprogesterone => 5alpha-Pregnan-17alpha-ol-3,20-dione. 5alpha-Pregnan-17alpha-ol-3,20-dione + NADP+ <=> 17alpha-Hydroxyprogesterone + NADPH + H+ (R13215, EC 1.3.1.22). Catalysed by 3-oxo-5-alpha-steroid 4-dehydrogenase 1: SRD5A1 (102380496).
(4) 5alpha-Pregnan-17alpha-ol-3,20-dione => 5alpha-Pregnane-3alpha,17alpha-diol-20-one. 5alpha-Pregnan-17alpha-ol-3,20-dione + NADH + H+ <=> 5alpha-Pregnane-3alpha,17alpha-diol-20-one + NAD+ (R13216, EC 1.1.1.239). Catalysed by 17beta-estradiol 17-dehydrogenase / all-trans-retinol dehydrogenase (NAD+) / 3alpha(17beta)-hydroxysteroid dehydrogenase (NAD+): 102370921, 102371169.
(5) 5alpha-Pregnane-3alpha,17alpha-diol-20-one => Androsterone. 5alpha-Pregnane-3alpha,17alpha-diol-20-one + [Reduced NADPH---hemoprotein reductase] + Oxygen <=> Androsterone + Acetate + [Oxidized NADPH---hemoprotein reductase] + H2O (R13218, EC 1.14.14.32). Catalysed by steroid 17alpha-monooxygenase / 17alpha-hydroxyprogesterone deacetylase: 102372221.
(6) Androsterone => Androstan-3alpha,17beta-diol. Androstan-3alpha,17beta-diol + NAD+ <=> Androsterone + NADH + H+ (R13039, EC 1.1.1.-). Catalysed by hydroxysteroid 17beta dehydrogenase 11: 102384407. Alternatively: Androsterone + NADPH + H+ <=> Androstan-3alpha,17beta-diol + NADP+ (R13219, EC 1.1.1.64). Catalysed by testosterone 17beta-dehydrogenase (NADP+): HSD17B3 (102387576).
(7) Androstan-3alpha,17beta-diol <=> Dihydrotestosterone. Androstan-3alpha,17beta-diol + NAD+ <=> Dihydrotestosterone + NADH + H+ (R04330, EC 1.1.1.239, 1.1.1.-). Catalysed by 17beta-estradiol 17-dehydrogenase / all-trans-retinol dehydrogenase (NAD+) / 3alpha(17beta)-hydroxysteroid dehydrogenase (NAD+): 102370921, 102371169; 11-cis-retinol dehydrogenase / 3alpha-hydroxysteroid dehydrogenase: RDH5 (102385802); retinol dehydrogenase / 3alpha-hydroxysteroid dehydrogenase: DHRS9 (102380744).

## Reaction sequence 2
(1) Cholesterol => 20alpha-Hydroxycholesterol. Cholesterol + Oxygen + 2 H+ + 2 Reduced adrenal ferredoxin <=> 20alpha-Hydroxycholesterol + H2O + 2 Oxidized adrenal ferredoxin (R01454, EC 1.14.15.6). Catalysed by cholesterol monooxygenase (side-chain-cleaving): 102381626.
(2) 20alpha-Hydroxycholesterol => 20alpha,22beta-Dihydroxycholesterol. 20alpha-Hydroxycholesterol + Oxygen + 2 Reduced adrenal ferredoxin + 2 H+ <=> 20alpha,22beta-Dihydroxycholesterol + H2O + 2 Oxidized adrenal ferredoxin (R04854, EC 1.14.15.6). Catalysed by cholesterol monooxygenase (side-chain-cleaving): 102381626.
(3) From the substrate of step 1: Cholesterol => 22(R)-Hydroxycholesterol. Cholesterol + Oxygen + 2 Reduced adrenal ferredoxin + 2 H+ <=> 22(R)-Hydroxycholesterol + H2O + 2 Oxidized adrenal ferredoxin (R02723, EC 1.14.15.6). Catalysed by cholesterol monooxygenase (side-chain-cleaving): 102381626.
(4) 22(R)-Hydroxycholesterol => 20alpha,22beta-Dihydroxycholesterol. 22(R)-Hydroxycholesterol + Oxygen + 2 Reduced adrenal ferredoxin + 2 H+ <=> 20alpha,22beta-Dihydroxycholesterol + H2O + 2 Oxidized adrenal ferredoxin (R04855, EC 1.14.15.6). Catalysed by cholesterol monooxygenase (side-chain-cleaving): 102381626.
(5) 20alpha,22beta-Dihydroxycholesterol => Pregnenolone. 20alpha,22beta-Dihydroxycholesterol + Oxygen + 2 Reduced adrenal ferredoxin + 2 H+ <=> 4-Methylpentanal + Pregnenolone + 2 H2O + 2 Oxidized adrenal ferredoxin (R03933, EC 1.14.15.6). Catalysed by cholesterol monooxygenase (side-chain-cleaving): 102381626.
(6) Pregnenolone <=> Progesterone. Pregnenolone + NAD+ <=> Progesterone + NADH + H+ (R02216, EC 1.1.1.145, 5.3.3.1). Catalysed by 3beta-hydroxy-Delta5-steroid dehydrogenase / steroid Delta-isomerase: HSD3B1.

## Reaction sequence 3
(1) Pregnenolone => 17alpha-Hydroxypregnenolone. Reaction R03783 (102372221), as in step 1 of reaction sequence 1.
(2) 17alpha-Hydroxypregnenolone => Dehydroepiandrosterone. 17alpha-Hydroxypregnenolone + [Reduced NADPH---hemoprotein reductase] + Oxygen <=> Dehydroepiandrosterone + Acetate + [Oxidized NADPH---hemoprotein reductase] + H2O (R08517, EC 1.14.14.32). Catalysed by steroid 17alpha-monooxygenase / 17alpha-hydroxyprogesterone deacetylase: 102372221.
(3) Dehydroepiandrosterone => Androstenedione. Dehydroepiandrosterone + NAD+ <=> Androstenedione + NADH + H+ (R01837, EC 1.1.1.145, 5.3.3.1). Catalysed by 3beta-hydroxy-Delta5-steroid dehydrogenase / steroid Delta-isomerase: HSD3B1.
(4) Androstenedione => 19-Hydroxyandrost-4-ene-3,17-dione. Androstenedione + [Reduced NADPH---hemoprotein reductase] + Oxygen <=> 19-Hydroxyandrost-4-ene-3,17-dione + [Oxidized NADPH---hemoprotein reductase] + H2O (R01840, EC 1.14.14.14). Catalysed by aromatase: 102378511.
(5) 19-Hydroxyandrost-4-ene-3,17-dione => 19-Oxoandrost-4-ene-3,17-dione. 19-Hydroxyandrost-4-ene-3,17-dione + [Reduced NADPH---hemoprotein reductase] + Oxygen <=> 19-Oxoandrost-4-ene-3,17-dione + [Oxidized NADPH---hemoprotein reductase] + 2 H2O (R04759, EC 1.14.14.14). Catalysed by aromatase: 102378511.
(6) 19-Oxoandrost-4-ene-3,17-dione => Estrone. 19-Oxoandrost-4-ene-3,17-dione + Oxygen + [Reduced NADPH---hemoprotein reductase] <=> Estrone + Formate + [Oxidized NADPH---hemoprotein reductase] + H2O (R02351, EC 1.14.14.14). Catalysed by aromatase: 102378511.

## Reaction sequence 4
(1) Pregnenolone => 17alpha-Hydroxypregnenolone. Reaction R03783 (102372221), as in step 1 of reaction sequence 1.
(2) 17alpha-Hydroxypregnenolone => Dehydroepiandrosterone. Reaction R08517 (102372221), as in step 2 of reaction sequence 3.
(3) Dehydroepiandrosterone => Androstenedione. Reaction R01837 (HSD3B1), as in step 3 of reaction sequence 3.
(4) Androstenedione <=> Testosterone. Testosterone + NAD+ <=> Androstenedione + NADH + H+ (R01836, EC 1.1.1.239). Catalysed by 17beta-estradiol 17-dehydrogenase / 3alpha(17beta)-hydroxysteroid dehydrogenase (NAD+): HSD17B2 (102375872); 17beta-estradiol 17-dehydrogenase / all-trans-retinol dehydrogenase (NAD+) / 3alpha(17beta)-hydroxysteroid dehydrogenase (NAD+): 102370921, 102371169. Alternatively: Testosterone + NADP+ <=> Androstenedione + NADPH + H+ (R01838, EC 1.1.1.64). Catalysed by testosterone 17beta-dehydrogenase (NADP+): HSD17B3.
(5) Testosterone => Dihydrotestosterone. Dihydrotestosterone + NADP+ <=> Testosterone + NADPH + H+ (R02497, EC 1.3.1.22). Catalysed by 3-oxo-5-alpha-steroid 4-dehydrogenase 1: SRD5A1; 3-oxo-5-alpha-steroid 4-dehydrogenase 2: SRD5A2 (102380562); 3-oxo-5-alpha-steroid 4-dehydrogenase 3 / polyprenol reductase: 102379264, 102384757.

## Reaction sequence 5
(1) Progesterone => 17alpha-Hydroxyprogesterone. Progesterone + [Reduced NADPH---hemoprotein reductase] + Oxygen <=> 17alpha-Hydroxyprogesterone + [Oxidized NADPH---hemoprotein reductase] + H2O (R02211, EC 1.14.14.19). Catalysed by steroid 17alpha-monooxygenase / 17alpha-hydroxyprogesterone deacetylase: 102372221.
(2) 17alpha-Hydroxyprogesterone => 11-Deoxycortisol. 17alpha-Hydroxyprogesterone + [Reduced NADPH---hemoprotein reductase] + Oxygen <=> 11-Deoxycortisol + [Oxidized NADPH---hemoprotein reductase] + H2O (R03326, EC 1.14.14.16). Catalysed by steroid 21-monooxygenase: 112548178.
(3) 11-Deoxycortisol => Cortisol. 11-Deoxycortisol + 2 Reduced ferredoxin + Oxygen + 2 H+ <=> Cortisol + 2 Oxidized ferredoxin + H2O (R02843, EC 1.14.15.4). Catalysed by steroid 11beta-monooxygenase: 102375758.
(4) Cortisol => Cortisone. Cortisol + NAD+ <=> Cortisone + NADH + H+ (R02834, EC 1.1.1.-). Catalysed by corticosteroid 11-beta-dehydrogenase isozyme 2: HSD11B2 (102377421). Alternatively: Cortisol + NADP+ <=> Cortisone + NADPH + H+ (R02836, EC 1.1.1.146). Catalysed by corticosteroid 11-beta-dehydrogenase isozyme 1: 102370220, 102370459, 102376675, 102378118, 102382863, HSD11B1 (102383966), HSD11B1L (102388164).

## Reaction sequence 6 (genes listed for only part of it)
(1) Progesterone => 11-Deoxycorticosterone. Progesterone + [Reduced NADPH---hemoprotein reductase] + Oxygen <=> 11-Deoxycorticosterone + [Oxidized NADPH---hemoprotein reductase] + H2O (R02213, EC 1.14.14.16). Catalysed by steroid 21-monooxygenase: 112548178.
(2) 11-Deoxycorticosterone => Corticosterone. 11-Deoxycorticosterone + 2 Reduced ferredoxin + Oxygen + 2 H+ <=> Corticosterone + 2 Oxidized ferredoxin + H2O (R03851, EC 1.14.15.4). Catalysed by steroid 11beta-monooxygenase: 102375758.
(3) Corticosterone => 18-Hydroxycorticosterone. Reaction R03262. No gene is listed for this step.
(4) 18-Hydroxycorticosterone => Aldosterone. Reaction R03263. No gene is listed for this step.

## Further reactions
Pregnenolone => 21-Hydroxypregnenolone. Pregnenolone + [Reduced NADPH---hemoprotein reductase] + Oxygen <=> 21-Hydroxypregnenolone + [Oxidized NADPH---hemoprotein reductase] + H2O (R03784, EC 1.14.14.16). Catalysed by steroid 21-monooxygenase: 112548178.
21-Hydroxypregnenolone => 11-Deoxycorticosterone. 21-Hydroxypregnenolone + NAD+ <=> 11-Deoxycorticosterone + NADH + H+ (R04163, EC 1.1.1.145, 5.3.3.1). Catalysed by 3beta-hydroxy-Delta5-steroid dehydrogenase / steroid Delta-isomerase: HSD3B1.
11-Deoxycorticosterone => 5alpha-Dihydrodeoxycorticosterone. 11-Deoxycorticosterone + NADPH + H+ <=> 5alpha-Dihydrodeoxycorticosterone + NADP+ (R08954, EC 1.3.1.22). Catalysed by 3-oxo-5-alpha-steroid 4-dehydrogenase 1: SRD5A1; 3-oxo-5-alpha-steroid 4-dehydrogenase 2: SRD5A2; 3-oxo-5-alpha-steroid 4-dehydrogenase 3 / polyprenol reductase: 102379264, 102384757.
Pregnenolone => 3beta-Hydroxypregn-5-en-20-one sulfate. Pregnenolone + Sulfate <=> 3beta-Hydroxypregn-5-en-20-one sulfate + H2O (R08942, EC 3.1.6.2). Catalysed by steryl-sulfatase: STS (102368062).
Pregnenolone => 7alpha-Hydroxypregnenolone. Pregnenolone + NADPH + H+ + Oxygen <=> 7alpha-Hydroxypregnenolone + NADP+ + H2O (R08943, EC 1.14.14.29). Catalysed by 25/26-hydroxycholesterol 7alpha-hydroxylase: 102386823.
Pregnenolone => 3beta-Hydroxypregn-5-en-20-one sulfate. Pregnenolone + 3'-Phosphoadenylyl sulfate <=> 3beta-Hydroxypregn-5-en-20-one sulfate + Adenosine 3',5'-bisphosphate (R08978, EC 2.8.2.2). Catalysed by alcohol sulfotransferase: 102370043, 102370269, SULT2B1 (102374158), 112547856, 112547865.
17alpha-Hydroxypregnenolone => 17alpha,21-Dihydroxypregnenolone. 17alpha-Hydroxypregnenolone + [Reduced NADPH---hemoprotein reductase] + Oxygen <=> 17alpha,21-Dihydroxypregnenolone + [Oxidized NADPH---hemoprotein reductase] + H2O (R04675, EC 1.14.14.16). Catalysed by steroid 21-monooxygenase: 112548178.
17alpha,21-Dihydroxypregnenolone => 11-Deoxycortisol. 11-Deoxycortisol + H+ + NADH <=> 17alpha,21-Dihydroxypregnenolone + NAD+ (R04849, EC 1.1.1.145, 5.3.3.1). Catalysed by 3beta-hydroxy-Delta5-steroid dehydrogenase / steroid Delta-isomerase: HSD3B1.
17alpha,21-Dihydroxypregnenolone => 11beta,17alpha,21-Trihydroxypregnenolone. 17alpha,21-Dihydroxypregnenolone + 2 Reduced ferredoxin + Oxygen + 2 H+ <=> 11beta,17alpha,21-Trihydroxypregnenolone + 2 Oxidized ferredoxin + H2O (R04850, EC 1.14.15.4). Catalysed by steroid 11beta-monooxygenase: 102375758.
11beta,17alpha,21-Trihydroxypregnenolone => Cortisol. Cortisol + H+ + NADH <=> 11beta,17alpha,21-Trihydroxypregnenolone + NAD+ (R02840, EC 1.1.1.145, 5.3.3.1). Catalysed by 3beta-hydroxy-Delta5-steroid dehydrogenase / steroid Delta-isomerase: HSD3B1.
Cortisol => Dihydrocortisol. Dihydrocortisol + NADP+ <=> Cortisol + NADPH + H+ (R02841, EC 1.3.1.3). Catalysed by 3-oxo-5-beta-steroid 4-dehydrogenase: AKR1D1 (102377874).
11beta-Hydroxyandrost-4-ene-3,17-dione => Adrenosterone. 11beta-Hydroxyandrost-4-ene-3,17-dione + NADP+ <=> Adrenosterone + NADPH + H+ (R04758, EC 1.1.1.146). Catalysed by corticosteroid 11-beta-dehydrogenase isozyme 1: 102370220, 102370459, 102376675, 102378118, 102382863, HSD11B1, HSD11B1L.
11beta-Hydroxyandrost-4-ene-3,17-dione => 11beta,17beta-Dihydroxy-4-androsten-3-one. 11beta,17beta-Dihydroxy-4-androsten-3-one + NAD+ <=> 11beta-Hydroxyandrost-4-ene-3,17-dione + NADH + H+ (R08945, EC 1.1.1.62). Catalysed by 17beta-estradiol 17-dehydrogenase: HSD17B1 (102373198); 17beta-estradiol 17-dehydrogenase / very-long-chain 3-oxoacyl-CoA reductase: 102368497, HSD17B12 (102381002); 17beta-estradiol 17-dehydrogenase / 3alpha(17beta)-hydroxysteroid dehydrogenase (NAD+): HSD17B2; 17beta-estradiol 17-dehydrogenase / all-trans-retinol dehydrogenase (NAD+) / 3alpha(17beta)-hydroxysteroid dehydrogenase (NAD+): 102370921, 102371169; 17beta-estradiol 17-dehydrogenase / 3beta-hydroxysteroid 3-dehydrogenase: HSD17B7 (102374189).
11beta-Hydroxyandrost-4-ene-3,17-dione => 11beta,17beta-Dihydroxy-4-androsten-3-one. 11beta,17beta-Dihydroxy-4-androsten-3-one + NADP+ <=> 11beta-Hydroxyandrost-4-ene-3,17-dione + NADPH + H+ (R08980, EC 1.1.1.62). Catalysed by 17beta-estradiol 17-dehydrogenase: HSD17B1; 17beta-estradiol 17-dehydrogenase / very-long-chain 3-oxoacyl-CoA reductase: 102368497, HSD17B12; 17beta-estradiol 17-dehydrogenase / 3alpha(17beta)-hydroxysteroid dehydrogenase (NAD+): HSD17B2; 17beta-estradiol 17-dehydrogenase / all-trans-retinol dehydrogenase (NAD+) / 3alpha(17beta)-hydroxysteroid dehydrogenase (NAD+): 102370921, 102371169; 17beta-estradiol 17-dehydrogenase / 3beta-hydroxysteroid 3-dehydrogenase: HSD17B7.
17alpha-Hydroxyprogesterone => 21-Deoxycortisol. 17alpha-Hydroxyprogesterone + 2 Reduced ferredoxin + Oxygen + 2 H+ <=> 21-Deoxycortisol + 2 Oxidized ferredoxin + H2O (R03329, EC 1.14.15.4). Catalysed by steroid 11beta-monooxygenase: 102375758.
21-Deoxycortisol => Cortisol. 21-Deoxycortisol + [Reduced NADPH---hemoprotein reductase] + Oxygen <=> Cortisol + [Oxidized NADPH---hemoprotein reductase] + H2O (R02838, EC 1.14.14.16). Catalysed by steroid 21-monooxygenase: 112548178.
21-Deoxycortisol => 11beta-Hydroxyandrost-4-ene-3,17-dione. 21-Deoxycortisol + [Reduced NADPH---hemoprotein reductase] + Oxygen <=> 11beta-Hydroxyandrost-4-ene-3,17-dione + Acetate + [Oxidized NADPH---hemoprotein reductase] + H2O (R13460, EC 1.14.14.32). Catalysed by steroid 17alpha-monooxygenase / 17alpha-hydroxyprogesterone deacetylase: 102372221.
17alpha-Hydroxyprogesterone => Androstenedione. 17alpha-Hydroxyprogesterone + [Reduced NADPH---hemoprotein reductase] + Oxygen <=> Androstenedione + Acetate + [Oxidized NADPH---hemoprotein reductase] + H2O (R08518, EC 1.14.14.32). Catalysed by steroid 17alpha-monooxygenase / 17alpha-hydroxyprogesterone deacetylase: 102372221.
Androstenedione => 5beta-Androstane-3,17-dione. 5beta-Androstane-3,17-dione + NADP+ <=> H+ + NADPH + Androstenedione (R01835, EC 1.3.1.3). Catalysed by 3-oxo-5-beta-steroid 4-dehydrogenase: AKR1D1.
Etiocholanolone => Etiocholan-3alpha-ol-17-one 3-glucuronide. Etiocholanolone + UDP-glucuronate <=> Etiocholan-3alpha-ol-17-one 3-glucuronide + UDP (R04352, EC 2.4.1.17). Catalysed by glucuronosyltransferase: 102375964, 102383435, 106721970.
Androstenedione => 11beta-Hydroxyandrost-4-ene-3,17-dione. 2 Reduced adrenal ferredoxin + Androstenedione + Oxygen + 2 H+ <=> 11beta-Hydroxyandrost-4-ene-3,17-dione + 2 Oxidized adrenal ferredoxin + H2O (R02725, EC 1.14.15.4). Catalysed by steroid 11beta-monooxygenase: 102375758.
Androstenedione => 5alpha-Androstane-3,17-dione. 5alpha-Androstane-3,17-dione + NADP+ <=> Androstenedione + NADPH + H+ (R10242, EC 1.3.1.22). Catalysed by 3-oxo-5-alpha-steroid 4-dehydrogenase 1: SRD5A1; 3-oxo-5-alpha-steroid 4-dehydrogenase 2: SRD5A2; 3-oxo-5-alpha-steroid 4-dehydrogenase 3 / polyprenol reductase: 102379264, 102384757.
5alpha-Androstane-3,17-dione => Androsterone. Androsterone + NAD+ <=> 5alpha-Androstane-3,17-dione + NADH + H+ (R02476, EC 1.1.1.239, 1.1.1.-). Catalysed by 17beta-estradiol 17-dehydrogenase / all-trans-retinol dehydrogenase (NAD+) / 3alpha(17beta)-hydroxysteroid dehydrogenase (NAD+): 102370921, 102371169; 11-cis-retinol dehydrogenase / 3alpha-hydroxysteroid dehydrogenase: RDH5; retinol dehydrogenase / 3alpha-hydroxysteroid dehydrogenase: DHRS9.
Androsterone => Androsterone glucuronide. Androsterone + UDP-glucuronate <=> Androsterone glucuronide + UDP (R02478, EC 2.4.1.17). Catalysed by glucuronosyltransferase: 102375964, 102383435, 106721970.
5alpha-Androstane-3,17-dione => Dihydrotestosterone. 5alpha-Androstane-3,17-dione + NADPH + H+ <=> Dihydrotestosterone + NADP+ (R13220, EC 1.1.1.64). Catalysed by testosterone 17beta-dehydrogenase (NADP+): HSD17B3.
Cholesterol => Cholesterol sulfate. Cholesterol + Sulfate <=> Cholesterol sulfate + H2O (R08941, EC 3.1.6.2). Catalysed by steryl-sulfatase: STS.
Cholesterol => Cholesterol sulfate. Cholesterol + 3'-Phosphoadenylyl sulfate <=> Cholesterol sulfate + Adenosine 3',5'-bisphosphate (R08977, EC 2.8.2.2). Catalysed by alcohol sulfotransferase: 102370043, 102370269, SULT2B1, 112547856, 112547865.
20alpha-Hydroxycholesterol => 17alpha,20alpha-Dihydroxycholesterol. 20alpha-Hydroxycholesterol + [Reduced NADPH---hemoprotein reductase] + Oxygen <=> 17alpha,20alpha-Dihydroxycholesterol + [Oxidized NADPH---hemoprotein reductase] + H2O (R04853, EC 1.14.14.19). Catalysed by steroid 17alpha-monooxygenase / 17alpha-hydroxyprogesterone deacetylase: 102372221.
17alpha,20alpha-Dihydroxycholesterol => 4-Methylpentanal + 17alpha-Hydroxypregnenolone. 17alpha,20alpha-Dihydroxycholesterol + 2 Oxygen + 4 H+ + 4 Reduced adrenal ferredoxin <=> 17alpha-Hydroxypregnenolone + 4-Methylpentanal + 3 H2O + 4 Oxidized adrenal ferredoxin (R04676, EC 1.14.15.6). Catalysed by cholesterol monooxygenase (side-chain-cleaving): 102381626.
Progesterone => 5alpha-Pregnane-3,20-dione. 5alpha-Pregnane-3,20-dione + NADP+ <=> Progesterone + NADPH + H+ (R02208, EC 1.3.1.22). Catalysed by 3-oxo-5-alpha-steroid 4-dehydrogenase 1: SRD5A1; 3-oxo-5-alpha-steroid 4-dehydrogenase 2: SRD5A2; 3-oxo-5-alpha-steroid 4-dehydrogenase 3 / polyprenol reductase: 102379264, 102384757.
Allopregnanolone => 5alpha-Pregnane-3alpha,17alpha-diol-20-one. Allopregnanolone + [Reduced NADPH---hemoprotein reductase] + Oxygen <=> 5alpha-Pregnane-3alpha,17alpha-diol-20-one + [Oxidized NADPH---hemoprotein reductase] + H2O (R13213, EC 1.14.14.19). Catalysed by steroid 17alpha-monooxygenase / 17alpha-hydroxyprogesterone deacetylase: 102372221.
5alpha-Pregnane-3,20-dione => 5alpha-Pregnan-17alpha-ol-3,20-dione. 5alpha-Pregnane-3,20-dione + [Reduced NADPH---hemoprotein reductase] + Oxygen <=> 5alpha-Pregnan-17alpha-ol-3,20-dione + [Oxidized NADPH---hemoprotein reductase] + H2O (R13212, EC 1.14.14.19). Catalysed by steroid 17alpha-monooxygenase / 17alpha-hydroxyprogesterone deacetylase: 102372221.
Progesterone <=> 5beta-Pregnane-3,20-dione. 5beta-Pregnane-3,20-dione + Acceptor <=> Progesterone + Reduced acceptor (R02215, EC 1.3.99.6). Catalysed by 3-oxo-5-beta-steroid 4-dehydrogenase: AKR1D1.
Progesterone => 11beta-Hydroxyprogesterone. Progesterone + 2 Reduced ferredoxin + Oxygen + 2 H+ <=> 11beta-Hydroxyprogesterone + 2 Oxidized ferredoxin + H2O (R02218, EC 1.14.15.4). Catalysed by steroid 11beta-monooxygenase: 102375758.
11beta-Hydroxyprogesterone => Corticosterone. 11beta-Hydroxyprogesterone + [Reduced NADPH---hemoprotein reductase] + Oxygen <=> Corticosterone + [Oxidized NADPH---hemoprotein reductase] + H2O (R03849, EC 1.14.14.16). Catalysed by steroid 21-monooxygenase: 112548178.
Corticosterone => 11-Dehydrocorticosterone. Corticosterone + NAD+ <=> 11-Dehydrocorticosterone + NADH + H+ (R03847, EC 1.1.1.-). Catalysed by corticosteroid 11-beta-dehydrogenase isozyme 2: HSD11B2.
Corticosterone => 11-Dehydrocorticosterone. Corticosterone + NADP+ <=> 11-Dehydrocorticosterone + NADPH + H+ (R03848, EC 1.1.1.146). Catalysed by corticosteroid 11-beta-dehydrogenase isozyme 1: 102370220, 102370459, 102376675, 102378118, 102382863, HSD11B1, HSD11B1L.
11beta-Hydroxyprogesterone => 21-Deoxycortisol. 21-Deoxycortisol + [Oxidized NADPH---hemoprotein reductase] + H2O <=> 11beta-Hydroxyprogesterone + [Reduced NADPH---hemoprotein reductase] + Oxygen (R04852, EC 1.14.14.19). Catalysed by steroid 17alpha-monooxygenase / 17alpha-hydroxyprogesterone deacetylase: 102372221.
Progesterone => 5beta-Pregnane-3,20-dione. Progesterone + NADPH + H+ <=> 5beta-Pregnane-3,20-dione + NADP+ (R02219, EC 1.3.1.3). Catalysed by 3-oxo-5-beta-steroid 4-dehydrogenase: AKR1D1.
Dehydroepiandrosterone => Dehydroepiandrosterone sulfate. 3'-Phosphoadenylyl sulfate + Dehydroepiandrosterone <=> Adenosine 3',5'-bisphosphate + Dehydroepiandrosterone sulfate (R03405, EC 2.8.2.2). Catalysed by alcohol sulfotransferase: 102370043, 102370269, SULT2B1, 112547856, 112547865.
Dehydroepiandrosterone sulfate => Dehydroepiandrosterone. Dehydroepiandrosterone sulfate + H2O <=> Dehydroepiandrosterone + Sulfate (R03404, EC 3.1.6.2). Catalysed by steryl-sulfatase: STS.
Androstenediol => Testosterone. Testosterone + H+ + NADH <=> Androstenediol + NAD+ (R02499, EC 1.1.1.145, 5.3.3.1). Catalysed by 3beta-hydroxy-Delta5-steroid dehydrogenase / steroid Delta-isomerase: HSD3B1.
Testosterone => 5beta-Dihydrotestosterone. 5beta-Dihydrotestosterone + NADP+ <=> Testosterone + NADPH + H+ (R02498, EC 1.3.1.3). Catalysed by 3-oxo-5-beta-steroid 4-dehydrogenase: AKR1D1.
Testosterone => 19-Hydroxytestosterone. Testosterone + [Reduced NADPH---hemoprotein reductase] + Oxygen <=> 19-Hydroxytestosterone + [Oxidized NADPH---hemoprotein reductase] + H2O (R02501, EC 1.14.14.14). Catalysed by aromatase: 102378511.
19-Hydroxytestosterone => 19-Oxotestosterone. 19-Hydroxytestosterone + [Reduced NADPH---hemoprotein reductase] + Oxygen <=> 19-Oxotestosterone + [Oxidized NADPH---hemoprotein reductase] + 2 H2O (R04761, EC 1.14.14.14). Catalysed by aromatase: 102378511.
19-Oxotestosterone => Estradiol-17beta. 19-Oxotestosterone + Oxygen + [Reduced NADPH---hemoprotein reductase] <=> Estradiol-17beta + Formate + [Oxidized NADPH---hemoprotein reductase] + H2O (R03087, EC 1.14.14.14). Catalysed by aromatase: 102378511.
Estradiol-17beta <=> Estrone. Estradiol-17beta + NAD+ <=> Estrone + NADH + H+ (R02352, EC 1.1.1.62). Catalysed by 17beta-estradiol 17-dehydrogenase: HSD17B1; 17beta-estradiol 17-dehydrogenase / very-long-chain 3-oxoacyl-CoA reductase: 102368497, HSD17B12; 17beta-estradiol 17-dehydrogenase / 3alpha(17beta)-hydroxysteroid dehydrogenase (NAD+): HSD17B2; 17beta-estradiol 17-dehydrogenase / all-trans-retinol dehydrogenase (NAD+) / 3alpha(17beta)-hydroxysteroid dehydrogenase (NAD+): 102370921, 102371169; 17beta-estradiol 17-dehydrogenase / 3beta-hydroxysteroid 3-dehydrogenase: HSD17B7.
2-Hydroxyestrone => 2-Methoxyestrone. 2-Hydroxyestrone + S-Adenosyl-L-methionine <=> 2-Methoxyestrone + S-Adenosyl-L-homocysteine (R04762, EC 2.1.1.6). Catalysed by catechol O-methyltransferase: COMT (102371384), 102388574.
2-Methoxyestrone => 2-Methoxyestrone 3-glucuronide. 2-Methoxyestrone + UDP-glucuronate <=> 2-Methoxyestrone 3-glucuronide + UDP (R04353, EC 2.4.1.17). Catalysed by glucuronosyltransferase: 102375964, 102383435, 106721970.
Estrone => 16alpha-Hydroxyestrone. Estrone + H+ + Oxygen + NADPH <=> 16alpha-Hydroxyestrone + NADP+ + H2O (R02356, EC 1.14.14.1). Catalysed by cytochrome P450 family 3 subfamily A: 102368695, 102368945, 102369208.
Estrone => Estrone glucuronide. Estrone + UDP-glucuronate <=> Estrone glucuronide + UDP (R02358, EC 2.4.1.17). Catalysed by glucuronosyltransferase: 102375964, 102383435, 106721970.
Estradiol-17beta <=> Estrone. Estradiol-17beta + NADP+ <=> Estrone + NADPH + H+ (R02353, EC 1.1.1.62). Catalysed by 17beta-estradiol 17-dehydrogenase: HSD17B1; 17beta-estradiol 17-dehydrogenase / very-long-chain 3-oxoacyl-CoA reductase: 102368497, HSD17B12; 17beta-estradiol 17-dehydrogenase / 3alpha(17beta)-hydroxysteroid dehydrogenase (NAD+): HSD17B2; 17beta-estradiol 17-dehydrogenase / all-trans-retinol dehydrogenase (NAD+) / 3alpha(17beta)-hydroxysteroid dehydrogenase (NAD+): 102370921, 102371169; 17beta-estradiol 17-dehydrogenase / 3beta-hydroxysteroid 3-dehydrogenase: HSD17B7.
Estradiol-17beta => 2-Hydroxyestradiol. Estradiol-17beta + H+ + Oxygen + NADH <=> 2-Hydroxyestradiol + NAD+ + H2O (R03088, EC 1.14.14.1). Catalysed by cytochrome P450 family 1 subfamily B1: 102377626, 102384287.
2-Hydroxyestradiol => 2-Methoxy-17beta-estradiol. 2-Hydroxyestradiol + S-Adenosyl-L-methionine <=> 2-Methoxy-17beta-estradiol + S-Adenosyl-L-homocysteine (R04764, EC 2.1.1.6). Catalysed by catechol O-methyltransferase: COMT, 102388574.
2-Methoxy-17beta-estradiol => 2-Methoxy-estradiol-17beta 3-glucuronide. 2-Methoxy-17beta-estradiol + UDP-glucuronate <=> 2-Methoxy-estradiol-17beta 3-glucuronide + UDP (R04354, EC 2.4.1.17). Catalysed by glucuronosyltransferase: 102375964, 102383435, 106721970.
Estriol <=> 16alpha-Hydroxyestrone. Estriol + NAD+ <=> 16alpha-Hydroxyestrone + NADH + H+ (R04681, EC 1.1.1.62). Catalysed by 17beta-estradiol 17-dehydrogenase: HSD17B1; 17beta-estradiol 17-dehydrogenase / very-long-chain 3-oxoacyl-CoA reductase: 102368497, HSD17B12; 17beta-estradiol 17-dehydrogenase / 3alpha(17beta)-hydroxysteroid dehydrogenase (NAD+): HSD17B2; 17beta-estradiol 17-dehydrogenase / all-trans-retinol dehydrogenase (NAD+) / 3alpha(17beta)-hydroxysteroid dehydrogenase (NAD+): 102370921, 102371169; 17beta-estradiol 17-dehydrogenase / 3beta-hydroxysteroid 3-dehydrogenase: HSD17B7.
Estriol <=> 16alpha-Hydroxyestrone. Estriol + NADP+ <=> 16alpha-Hydroxyestrone + NADPH + H+ (R04682, EC 1.1.1.62). Catalysed by 17beta-estradiol 17-dehydrogenase: HSD17B1; 17beta-estradiol 17-dehydrogenase / very-long-chain 3-oxoacyl-CoA reductase: 102368497, HSD17B12; 17beta-estradiol 17-dehydrogenase / 3alpha(17beta)-hydroxysteroid dehydrogenase (NAD+): HSD17B2; 17beta-estradiol 17-dehydrogenase / all-trans-retinol dehydrogenase (NAD+) / 3alpha(17beta)-hydroxysteroid dehydrogenase (NAD+): 102370921, 102371169; 17beta-estradiol 17-dehydrogenase / 3beta-hydroxysteroid 3-dehydrogenase: HSD17B7.
Estriol => 16-Glucuronide-estriol. UDP-glucuronate + Estriol <=> UDP + 16-Glucuronide-estriol (R04683, EC 2.4.1.17). Catalysed by glucuronosyltransferase: 102375964, 102383435, 106721970.
Estradiol-17beta => 2-Hydroxyestradiol. Estradiol-17beta + H+ + Oxygen + NADPH <=> 2-Hydroxyestradiol + NADP+ + H2O (R03090, EC 1.14.14.1). Catalysed by cytochrome P450 family 1 subfamily B1: 102377626, 102384287.
Estradiol-17beta => Estradiol-17beta 3-glucuronide. Estradiol-17beta + UDP-glucuronate <=> Estradiol-17beta 3-glucuronide + UDP (R03091, EC 2.4.1.17). Catalysed by glucuronosyltransferase: 102375964, 102383435, 106721970.
Testosterone => Testosterone glucuronide. Testosterone + UDP-glucuronate <=> Testosterone glucuronide + UDP (R02502, EC 2.4.1.17). Catalysed by glucuronosyltransferase: 102375964, 102383435, 106721970.
Dehydroepiandrosterone <=> 16alpha-Hydroxydehydroepiandrosterone. Dehydroepiandrosterone + H+ + Oxygen + NADPH <=> 16alpha-Hydroxydehydroepiandrosterone + NADP+ + H2O (R03408, EC 1.14.14.1). Catalysed by cytochrome P450 family 2 subfamily C: 102372575, 102385966, 102386218; cytochrome P450 family 2 subfamily D: 102370106; cytochrome P450 family 3 subfamily A: 102368695, 102368945, 102369208.
16alpha-Hydroxydehydroepiandrosterone => 16alpha-Hydroxyandrost-4-ene-3,17-dione. 16alpha-Hydroxyandrost-4-ene-3,17-dione + H+ + NADH <=> 16alpha-Hydroxydehydroepiandrosterone + NAD+ (R04678, EC 1.1.1.145, 5.3.3.1). Catalysed by 3beta-hydroxy-Delta5-steroid dehydrogenase / steroid Delta-isomerase: HSD3B1.
Dehydroepiandrosterone => 7alpha-Hydroxydehydroepiandrosterone. Dehydroepiandrosterone + Oxygen + [Reduced NADPH---hemoprotein reductase] <=> 7alpha-Hydroxydehydroepiandrosterone + [Oxidized NADPH---hemoprotein reductase] + H2O (R08961, EC 1.14.14.23). Catalysed by cholesterol 7alpha-monooxygenase: 102373750.
Aldosterone => 11beta,21-Dihydroxy-3,20-oxo-5beta-pregnan-18-al. 11beta,21-Dihydroxy-3,20-oxo-5beta-pregnan-18-al + NADP+ <=> Aldosterone + NADPH + H+ (R03713, EC 1.3.1.3). Catalysed by 3-oxo-5-beta-steroid 4-dehydrogenase: AKR1D1.
Cortisone => 17alpha,21-Dihydroxy-5beta-pregnane-3,11,20-trione. 17alpha,21-Dihydroxy-5beta-pregnane-3,11,20-trione + NADP+ <=> Cortisone + NADPH + H+ (R02893, EC 1.3.1.3). Catalysed by 3-oxo-5-beta-steroid 4-dehydrogenase: AKR1D1.
Tetrahydrocorticosterone => 3alpha,21-Dihydroxy-5beta-pregnane-11,20-dione. Tetrahydrocorticosterone + NADP+ <=> 3alpha,21-Dihydroxy-5beta-pregnane-11,20-dione + NADPH + H+ (R04840, EC 1.1.1.146). Catalysed by corticosteroid 11-beta-dehydrogenase isozyme 1: 102370220, 102370459, 102376675, 102378118, 102382863, HSD11B1, HSD11B1L.

## Other genes on the map
DHRS11 (112551119): dehydrogenase/reductase SDR family member 11 isoform X1 [K22970; EC 1.1.1.62, 1.1.1.270]

The pathway described above: Steroid hormone biosynthesis - Alligator sinensis (Chinese alligator)
KEGG pathway asn00140
Class: Metabolism > Lipid metabolism

## Modules complete in this genome
Steroid hormone biosynthesis, cholesterol => pregnenolone => progesterone (M00107)
C21-Steroid hormone biosynthesis, progesterone => cortisol/cortisone (M00109)
C19/C18-Steroid hormone biosynthesis, pregnenolone => androstenedione => estrone (M00110)
C19-Steroid hormone biosynthesis (androgen backdoor pathway), pregnenolone => androsterone => dihydrotestosterone (M00977)
C19-Steroid hormone biosynthesis, pregnenolone => testosterone => dihydrotestosterone (M00976)
